Organism: Kineobactrum salinum. Proteins placed by automatic annotation (unreviewed entries).

Sub-pathway: (S)-dihydroorotate from bicarbonate
Step 1 of 3: carbamoyl-phosphate synthase (glutamine-hydrolyzing) (EC 6.3.5.5); carbamoyl-phosphate synthase (ammonia) (EC 6.3.4.16). Genes: carB (G3T16_06015, A0A6C0TYX0)
  hydrogencarbonate + L-glutamine + 2 ATP + H2O = carbamoyl phosphate + L-glutamate + 2 ADP + phosphate + 2 H(+) [RHEA:18633]
  hydrogencarbonate + NH4(+) + 2 ATP = carbamoyl phosphate + 2 ADP + phosphate + 2 H(+) [RHEA:18029]
Step 3 of 3: dihydroorotase (EC 3.5.2.3). Genes: pyrC (G3T16_05000, A0A6C0TYD3)
  (S)-dihydroorotate + H2O = N-carbamoyl-L-aspartate + H(+) [RHEA:24296]

Sub-pathway: UMP from orotate
Step 1 of 2: orotate phosphoribosyltransferase (EC 2.4.2.10). Genes: pyrE (G3T16_09180, A0A6C0U0C8)
  orotidine 5'-phosphate + diphosphate = orotate + 5-phospho-alpha-D-ribose 1-diphosphate [RHEA:10380]

Not placed at a step:
Member: dihydrouracil dehydrogenase (NAD(+)) (EC 1.3.1.1). Genes: G3T16_08005 (A0A6C0TZT8)
  5,6-dihydrouracil + NAD(+) = uracil + NADH + H(+) [RHEA:20189]
  5,6-dihydrothymine + NAD(+) = thymine + NADH + H(+) [RHEA:28791]
Other members. Genes: G3T16_09260 (A0A6C0U7V2)

Pathway: UMP biosynthesis via de novo pathway (pyrimidine metabolism) in Kineobactrum salinum.
